Reactions with no subsystem in Penicillium freii (part 4 of 6)
Subsystem of Pfreii (Penicillium-GEMs), a genome-scale metabolic model of Penicillium freii. It holds 1159 reactions and 901 genes.

580. S-adenosyl-L-methionine:phosphatidyl-N-methylethanolamine N-methyltransferase
   a phosphatidyl-N-methylethanolamine + S-adenosyl-L-methionine => S-adenosyl-L-homocysteine + a phosphatidyl-N-dimethylethanolamine
   Genes: KUM62098.1

581. S-adenosyl-L-methionine:phosphatidyl-N-dimethylethanolamine N-methyltransferase
   S-adenosyl-L-methionine + a phosphatidyl-N-dimethylethanolamine => a phosphatidylcholine + S-adenosyl-L-homocysteine
   Genes: KUM62098.1

582. phospholipase A2/lecithinase a/phosphatidase/phosphatidolipase/phospholipase A
   a phosphatidylcholine => a lyso-phosphatidylcholine + a fatty acid
   Genes: KUM60288.1

583. lysophospholipase/phospholipase B
   a lyso-phosphatidylcholine => a fatty acid + sn-glycero-3-phosphocholine
   Genes: KUM62582.1

584. sn-glycero-3-phosphocholine glycerophosphohydrolase
   sn-glycero-3-phosphocholine + H2O => sn-glycerol 3-phosphate + choline (CHOLINE_CCO-CYTOSOL)
   Genes: KUM62403.1

585. choline transport protein
   choline (CHOLINE_CCO-EXTRACELLULAR) <=> choline (CHOLINE_CCO-CYTOSOL)
   Genes: KUM66529.1 or KUM66532.1

586. sn-glycerol-3-phosphate phosphohydrolase
   H2O + sn-glycerol 3-phosphate => glycerol + phosphate (Pi_CCO-CYTOSOL)
   Genes: KUM57509.1

587. alcohol oxidase
   oxygen (OXYGEN-MOLECULE_CCO-CYTOSOL) + glycerol => hydrogen peroxide + dihydroxyacetone
   Genes: KUM59833.1

588. ATP:glycerol 3-phosphotransferase
   ATP (ATP_CCO-CYTOSOL) + glycerol => ADP (ADP_CCO-CYTOSOL) + sn-glycerol 3-phosphate
   Genes: KUM57054.1 or KUM66296.1

589. no name ENZRXN0-7988
   sn-glycerol 3-phosphate + a cis-vaccenoyl-[acp] => 1-cis-vaccenoylglycerol-3-phosphate + a holo-[acyl-carrier protein]
   Genes: KUM62773.1

590. glycerol-3-phosphate acyltransferase
   an acyl-[acyl-carrier protein] + sn-glycerol 3-phosphate => a lyso-phospholipid + a holo-[acyl-carrier protein]
   Genes: KUM66304.1

591. phosphatidate phosphatase
   a lyso-phospholipid + H2O => 1-acyl-sn-glycerol + phosphate (Pi_CCO-CYTOSOL)
   Genes: KUM62966.1

592. no name ENZRXN-10502
   sn-glycerol 3-phosphate + an electron-transfer quinone => an electron-transfer quinol + glycerone phosphate
   Genes: KUM57610.1 or KUM57605.1

593. no name ENZRXN3O-4096
   a long-chain acyl-CoA + sn-glycerol 3-phosphate => a 1-acyl-sn-glycerol 3-phosphate + CoA

594. no name RXN-16066
   a 1-acyl-sn-glycerol 3-phosphate + a long-chain acyl-CoA <=> a 1,2-diacyl-sn-glycerol 3-phosphate + CoA

595. no name ENZRXN66-2504
   a 1-acyl-sn-glycerol 3-phosphate + a long-chain acyl-CoA => CoA + a 1,2-diacyl-sn-glycerol 3-phosphate

596. CDP-diacylglycerol:sn-glycerol-3-phosphate 3-phosphatidyltransferase
   a CDP-diacylglycerol + sn-glycerol 3-phosphate => CMP + 1-(3-sn-phosphatidyl)-sn-glycerol 3-phosphate
   Genes: KUM64631.1

597. alcohol oxidase
   oxygen (OXYGEN-MOLECULE_CCO-CYTOSOL) + glycerol => hydrogen peroxide + D-glyceraldehyde
   Genes: KUM59833.1

598. NAD-dependent alcohol dehydrogenase
   D-glyceraldehyde + NADH => NAD+ + glycerol
   Genes: KUM58138.1 or KUM61772.1

599. lysophospholipase/phospholipase B
   a phosphatidylcholine => sn-glycero-3-phosphocholine + 2 a fatty acid
   Genes: KUM62582.1

600. phosphatidylethanolamine 2-acylhydrolase
   an L-1-phosphatidylethanolamine + H2O => a fatty acid + a lyso-phosphatidylethanolamine
   Genes: KUM60288.1

601. 1-acyl-sn-glycero-3-phosphoethanolamine aldehydohydrolase
   a lyso-phosphatidylethanolamine + H2O => a fatty acid + sn-glycero-3-phosphoethanolamine
   Genes: KUM58963.1

602. L-serine permease
   L-serine (SER_CCO-EXTRACELLULAR) <=> L-serine (SER_CCO-CYTOSOL)
   Genes: KUM58658.1 or KUM61984.1

603. no name ENZRXN0-3062
   NADP+ + L-serine (SER_CCO-CYTOSOL) => H+ (PROTON_CCO-CYTOSOL) + NADPH + 2-aminomalonate semialdehyde
   Genes: KUM59621.1 or KUM63565.1

604. serine C-palmitoyltransferase
   L-serine (SER_CCO-CYTOSOL) + 10-cis-heptadecenoyl-CoA => 3-dehydrosphinganine (C19:1) + CO2 + CoA
   Genes: KUM56914.1 or KUM56919.1

605. sphinganine:NADP+ 3-oxidoreductase
   NADPH + 3-dehydrosphinganine (C19:1) => NADP+ + sphinganine (C19:1)
   Genes: KUM64663.1

606. ceramide synthase
   stearoyl-CoA (STEAROYL-COA_CCO-CYTOSOL) + sphinganine (C19:1) => CoA + cerebroside 1
   Genes: KUM63222.1

607. 2-hydroxyacylsphingosine 1-beta-glucosyltransferase
   cerebroside 1 + UDP-alpha-D-glucose => glucocerebroside 1 + UDP
   Genes: KUM59731.1

608. serine C-palmitoyltransferase
   stearoyl-CoA (STEAROYL-COA_CCO-CYTOSOL) + L-serine (SER_CCO-CYTOSOL) => 3-dehydrosphinganine (C20) + CO2 + CoA
   Genes: KUM56914.1 or KUM56919.1

609. L-serine:tRNA(Ser) ligase (AMP-forming)
   transfer RNA + L-serine (SER_CCO-CYTOSOL) + ATP (ATP_CCO-CYTOSOL) => diphosphate + an L-seryl-[tRNAser] + AMP
   Genes: KUM57351.1

610. 10-formyltetrahydrofolate:5apos-phosphoribosyl-5-amino-4-imidazolecarboxamide formyltransferase
   tetrahydropteroyl mono-L-glutamate (THF_CCO-CYTOSOL) + 5-formamido-1-(5-phospho-D-ribosyl)-imidazole-4-carboxamide <=> 5-amino-1-(5-phospho-D-ribosyl)imidazole-4-carboxamide + an N10-formyl-tetrahydrofolate
   Genes: KUM56315.1

611. 10-formyltetrahydrofolate:5apos-phosphoribosylglycinamide formyltransferase
   an N10-formyl-tetrahydrofolate + N1-(5-phospho-beta-D-ribosyl)glycinamide => N2-formyl-N1-(5-phospho-beta-D-ribosyl)glycinamide + tetrahydropteroyl mono-L-glutamate (THF_CCO-CYTOSOL)
   Genes: KUM60239.1

612. 10-formyltetrahydrofolate amidohydrolase
   an N10-formyl-tetrahydrofolate + H2O => formate + tetrahydropteroyl mono-L-glutamate (THF_CCO-CYTOSOL)
   Genes: KUM59689.1

613. glycine:tRNA(Gly) ligase (AMP-forming)
   transfer RNA + glycine (GLY_CCO-CYTOSOL) + ATP (ATP_CCO-CYTOSOL) => AMP + diphosphate + a glycyl-[tRNAgly]
   Genes: KUM59304.1 or KUM59315.1

614. glycine permease
   glycine (GLY_CCO-CYTOSOL) <=> glycine (GLY_CCO-EXTRACELLULAR)
   Genes: KUM58658.1 or KUM61984.1

615. ammonium-hydroxide:NADP+ oxidoreductase
   nitrite + 3 NADPH => 2 H2O + 3 NADP+ + ammonia (AMMONIA_CCO-CYTOSOL)
   Genes: KUM64464.1 or KUM64467.1

616. ammonium permease
   ammonia (AMMONIA_CCO-CYTOSOL) <=> ammonia (AMMONIA_CCO-EXTRACELLULAR)
   Genes: KUM65923.1

617. NH3 mitochondrial membrane diffusion
   ammonia (AMMONIA_CCO-CYTOSOL) <=> NH3 mitochondrial
   Genes: unknown gene

618. 2-octaprenyl-6-methoxyphenol hydroxylase
   oxygen (OXYGEN-MOLECULE_CCO-CYTOSOL) + a 2-methoxy-6-(all-trans-polyprenyl)phenol => 6-methoxy-2-all-trans-octaprenyl-1,4-benzoquinone + H2O
   Genes: KUM61245.1

619. ubiquinone biosynthesis methyltransferase
   6-methoxy-2-all-trans-octaprenyl-1,4-benzoquinone + S-adenosyl-L-methionine => S-adenosyl-L-homocysteine + 3-methyl-6-methoxy-2-octaprenyl-1,4-benzoquinone
   Genes: KUM60956.1

620. 2-octaprenyl-3-methyl-6-methoxy-1,4-benzoquinol hydroxylase
   oxygen (OXYGEN-MOLECULE_CCO-CYTOSOL) + 3-methyl-6-methoxy-2-octaprenyl-1,4-benzoquinone + NADPH => H2O + NADP+ + 3-demethylubiquinol-8
   Genes: KUM66547.1

621. sulfhydryl oxidase
   4 L-cysteine (CYS_CCO-CYTOSOL) + oxygen (OXYGEN-MOLECULE_CCO-CYTOSOL) => 2 H2O + 2 L-cystine (CYSTINE_CCO-CYTOSOL)
   Genes: KUM64547.1

622. no name _3-ACI-NITROPROPANOATE-OXIDASE-RXN
   H2O + oxygen (OXYGEN-MOLECULE_CCO-CYTOSOL) + 3-aci-nitropropanoate => 3-oxopropanoate + hydrogen peroxide + nitrite
   Genes: KUM59488.1

623. no name RXN-17510
   methylglyoxal + oxygen (OXYGEN-MOLECULE_CCO-CYTOSOL) + H2O => pyruvate + H+ (PROTON_CCO-CYTOSOL) + hydrogen peroxide

624. no name ENZRXN-20418
   FMNH2 + oxygen (OXYGEN-MOLECULE_CCO-CYTOSOL) + isethionate => glycolaldehyde + sulfite + H2O + FMN + 2 H+ (PROTON_CCO-CYTOSOL)
   Genes: KUM56945.1

625. no name ENZRXN0-6265
   H2O + FMN => phosphate (Pi_CCO-CYTOSOL) + riboflavin
   Genes: KUM58750.1

626. no name ENZRXN-18494
   H2O + oxygen (OXYGEN-MOLECULE_CCO-CYTOSOL) + L-saccharopine => L-glutamate (GLT_CCO-CYTOSOL) + hydrogen peroxide + (S)-2-amino-6-oxohexanoate
   Genes: KUM56214.1 or KUM56506.1 or KUM60445.1 or KUM65420.1 or KUM66471.1

627. phenoxyacetate 4-hydroxylase
   phenoxyacetate + oxygen (OXYGEN-MOLECULE_CCO-CYTOSOL) + NADPH => 4-hydroxyphenoxyacetate + H2O + NADP+
   Genes: KUM57607.1 or KUM62717.1

628. no name ENZRXN-20892
   a primary alcohol + oxygen (OXYGEN-MOLECULE_CCO-CYTOSOL) => an aldehyde + hydrogen peroxide
   Genes: KUM59833.1

629. sulfhydryl oxidase (Sox)
   2 L-cysteine (CYS_CCO-CYTOSOL) + oxygen (OXYGEN-MOLECULE_CCO-CYTOSOL) => hydrogen peroxide + L-cystine (CYSTINE_CCO-CYTOSOL)
   Genes: KUM58964.1

630. no name ENZRXN0-278
   FMNH2 + oxygen (OXYGEN-MOLECULE_CCO-CYTOSOL) + an alkylsulfonate => an aldehyde + sulfite + FMN + 2 H+ (PROTON_CCO-CYTOSOL) + H2O
   Genes: KUM56945.1

631. NADPH:oxygen oxidoreductase
   oxygen (OXYGEN-MOLECULE_CCO-CYTOSOL) + NADPH => hydrogen peroxide + NADP+
   Genes: KUM66035.1

632. no name ETHANOLAMINE-OXIDASE-RXN
   oxygen (OXYGEN-MOLECULE_CCO-CYTOSOL) + H2O + ethanolamine => glycolaldehyde + ammonium (AMMONIUM_CCO-CYTOSOL) + hydrogen peroxide
   Genes: KUM58942.1 or KUM62147.1 or KUM62968.1 or KUM66148.1

633. Aliphatic-amine oxidase
   oxygen (OXYGEN-MOLECULE_CCO-CYTOSOL) + H2O + an aliphatic amine => ammonium (AMMONIUM_CCO-CYTOSOL) + hydrogen peroxide + an aldehyde
   Genes: KUM66730.1

634. no name RXN-14923
   oxygen (OXYGEN-MOLECULE_CCO-CYTOSOL) + oleate => (8E,10S)-10-hydroperoxyoctadec-8-enoate
   Genes: KUM57254.1

635. cellobiose dehydrogenase
   cellobiono-1,5-lactone <=> beta-D-cellobiose (CELLOBIOSE_CCO-CYTOSOL) + oxygen (OXYGEN-MOLECULE_CCO-CYTOSOL)
   Genes: KUM56763.1 or KUM56764.1

636. beta-glucosidase
   beta-D-cellobiose (CELLOBIOSE_CCO-CYTOSOL) + H2O => 2 beta-D-glucopyranose (GLC_CCO-CYTOSOL)
   Genes: KUM59598.1 or KUM60529.1

637. beta-D-glucose permease
   beta-D-glucopyranose (GLC_CCO-EXTRACELLULAR) <=> beta-D-glucopyranose (GLC_CCO-CYTOSOL)
   Genes: KUM59133.1 or KUM64921.1 or KUM66663.1

638. cellobiose permease
   beta-D-cellobiose (CELLOBIOSE_CCO-EXTRACELLULAR) <=> beta-D-cellobiose (CELLOBIOSE_CCO-CYTOSOL)
   Genes: KUM60235.1 or KUM61585.1 or KUM61649.1 or KUM63608.1

639. D-galactose:oxygen 6-oxidoreductase
   oxygen (OXYGEN-MOLECULE_CCO-CYTOSOL) + H2O + beta-D-galactose (GALACTOSE_CCO-CYTOSOL) => D-galactonate + hydrogen peroxide
   Genes: KUM56694.1 or KUM59344.1 or KUM59347.1

640. no name ENZRXN66-5856
   a diamine + oxygen (OXYGEN-MOLECULE_CCO-CYTOSOL) + H2O => a monoamine + hydrogen peroxide + ammonium (AMMONIUM_CCO-CYTOSOL)
   Genes: KUM56289.1

641. no name RXN-12674
   prosolanapyrone II + oxygen (OXYGEN-MOLECULE_CCO-CYTOSOL) => hydrogen peroxide + prosolanapyrone III
   Genes: KUM56552.1 or KUM56570.1 or KUM60039.1 or KUM65926.1

642. no name RXN-12675
   prosolanapyrone III <=> (-)-solanapyrone A
   Genes: KUM56552.1 or KUM56570.1 or KUM60039.1 or KUM65926.1

643. L-aspartic acid:oxygen oxidoreductase (deaminating)
   oxygen (OXYGEN-MOLECULE_CCO-CYTOSOL) + H2O + L-aspartate (L-ASPARTATE_CCO-CYTOSOL) => oxaloacetate (OXALACETIC_ACID_CCO-CYTOSOL) + hydrogen peroxide + ammonia (AMMONIA_CCO-CYTOSOL)
   Genes: KUM56757.1

644. polyamine oxidase
   oxygen (OXYGEN-MOLECULE_CCO-CYTOSOL) + N-acetylputrescine => 3-aminopropanal + 4-aminobutanal + hydrogen peroxide
   Genes: KUM57626.1

645. 3-aminopropanal:NAD+ oxidoreductase
   3-aminopropanal + H2O + NAD+ => beta-alanine + NADH
   Genes: KUM58906.1

646. no name ENZRXN-20097
   oxygen (OXYGEN-MOLECULE_CCO-CYTOSOL) + 4 a benzenediol => 4 a benzosemiquinone + 2 H2O
   Genes: KUM55646.1 or KUM59551.1 or KUM64692.1

647. C-4 methyl sterol oxidase
   oxygen (OXYGEN-MOLECULE_CCO-CYTOSOL) + NADPH + episterol => ergosta-5,7,24(28)-trien-3beta-ol + NADP+ + 2 H2O
   Genes: KUM56167.1

648. no name DIMETHYLGLYCINE-OXIDASE-RXN
   dimethylglycine + oxygen (OXYGEN-MOLECULE_CCO-CYTOSOL) + H2O => formaldehyde + hydrogen peroxide + sarcosine
   Genes: KUM65151.1

649. C-5 sterol desaturase (ERG3)
   NADPH + oxygen (OXYGEN-MOLECULE_CCO-CYTOSOL) + episterol => ergosta-5,7,24(28)-trien-3beta-ol + NADP+ + 2 H2O
   Genes: KUM57001.1

650. polyamine oxidase
   H2O + oxygen (OXYGEN-MOLECULE_CCO-CYTOSOL) + N1-acetylspermidine => 3-aminopropanal + N-acetylputrescine + hydrogen peroxide
   Genes: KUM57626.1

651. no name ENZRXN-18741
   2 R'C(R)SH + oxygen (OXYGEN-MOLECULE_CCO-CYTOSOL) => hydrogen peroxide + R'C(R)S-S(R)CR'
   Genes: KUM66924.1

652. no name S-2-HYDROXY-ACID-OXIDASE-RXN
   an (S)-2-hydroxyacid + oxygen (OXYGEN-MOLECULE_CCO-CYTOSOL) => a 2-oxo carboxylate + hydrogen peroxide
   Genes: KUM59656.1 or KUM61077.1

653. squalene,hydrogen-donor:oxygen oxidoreductase (2,3-epoxidizing)
   NADP+ + oxygen (OXYGEN-MOLECULE_CCO-CYTOSOL) + squalene => NADPH + H2O + (3S)-2,3-epoxy-2,3-dihydrosqualene
   Genes: KUM65564.1

654. no name ENZRXN-16794
   H2O + oxygen (OXYGEN-MOLECULE_CCO-CYTOSOL) + N1,N12-diacetylspermine => N1-acetylspermidine + 3-acetamidopropanal + hydrogen peroxide
   Genes: KUM61248.1

655. no name ARYL-ALDEHYDE-OXIDASE-RXN
   an aryl aldehyde + oxygen (OXYGEN-MOLECULE_CCO-CYTOSOL) + H2O => hydrogen peroxide + an aromatic carboxylate
   Genes: KUM59475.1

656. sphingosine hydroxylase/ syringomycin response protein 2
   D-erythro-sphinganine + oxygen (OXYGEN-MOLECULE_CCO-CYTOSOL) + NADPH => NADP+ + phytosphingosine
   Genes: KUM58629.1

657. ceramide synthase
   phytosphingosine + stearoyl-CoA (STEAROYL-COA_CCO-CYTOSOL) => cerebrin 1 (comp. A) + CoA
   Genes: KUM63222.1

658. no name RXN-14925
   linoleate + oxygen (OXYGEN-MOLECULE_CCO-CYTOSOL) => (10S)-HPODE
   Genes: KUM57254.1

659. no name ENZRXN-17400
   D-galactopyranose (D-galactopyranose_CCO-CYTOSOL) + oxygen (OXYGEN-MOLECULE_CCO-CYTOSOL) => D-galacto-hexodialdose + hydrogen peroxide
   Genes: KUM59344.1

660. no name ENZRXN-16793
   N8-acetylspermidine + H2O + oxygen (OXYGEN-MOLECULE_CCO-CYTOSOL) => propane-1,3-diamine + 4-acetamidobutanal + hydrogen peroxide
   Genes: KUM57626.1 or KUM64186.1

661. O2 mitochondrial membrane diffusion
   oxygen (OXYGEN-MOLECULE_CCO-CYTOSOL) <=> O2 mitochondrial
   Genes: unknown gene

662. no name ENZRXN-2000
   a single stranded DNA + H2O => a 5'-phosphooligonucleotide
   Genes: KUM61710.1

663. L-glutamate:NAD+ oxidoreductase (deaminating)
   Water mitochondrion + L-glutamate (GLT_CCO-MIT-LUM) + NAD+ => NADH + NH3 mitochondrial + 2-oxoglutarate
   Genes: KUM56474.1

664. homoisocitrate hydro-lyase
   Water mitochondrion + cis-homoaconitate <=> (1R,2S)-homoisocitrate
   Genes: KUM57111.1

665. 5,10-methylenetetrahydrofolate:glycine hydroxymethyltransferase
   glycine (GLY_CCO-MIT-LUM) + Water mitochondrion + a 5,10-methylene-tetrahydrofolate <=> tetrahydropteroyl mono-L-glutamate (THF_CCO-MIT-LUM) + L-serine (SER_CCO-MIT-LUM)
   Genes: KUM56574.1 or KUM56575.1 or KUM56577.1 or KUM61007.1

666. 5,6,7,8-tetrahydrofolate:NADP+ oxidoreductase
   NADPH + dihydrofolate mitochondrion <=> tetrahydropteroyl mono-L-glutamate (THF_CCO-MIT-LUM) + NADP+
   Genes: KUM62690.1

667. formate:tetrahydrofolate ligase (ADP-forming)
   tetrahydropteroyl mono-L-glutamate (THF_CCO-MIT-LUM) + ATP (ATP_CCO-MIT-LUM) + formate => phosphate (Pi_CCO-MIT-LUM) + an N10-formyl-tetrahydrofolate + ADP (ADP_CCO-MIT-LUM)
   Genes: KUM62212.1

668. 5,10-methenyltetrahydrofolate 5-hydrolase (decyclizing)
   an N10-formyl-tetrahydrofolate => Water mitochondrion + a 5,10-methenyltetrahydrofolate
   Genes: KUM62212.1

669. 5,10-methylenetetrahydrofolate:3-methyl-2-oxobutanoate hydroxymethyltransferase
   3-methyl-2-oxobutanoate + Water mitochondrion + a 5,10-methylene-tetrahydrofolate => 2-dehydropantoate + tetrahydropteroyl mono-L-glutamate (THF_CCO-MIT-LUM)
   Genes: KUM62437.1

670. S-aminomethyldihydrolipoylprotein:(6S)-tetrahydrofolate aminomethyltransferase (ammonia-forming)
   a [glycine-cleavage complex H protein] N6-aminomethyldihydrolipoyl-L-lysine + tetrahydropteroyl mono-L-glutamate (THF_CCO-MIT-LUM) => NH3 mitochondrial + a [glycine-cleavage complex H protein] N6-dihydrolipoyl-L-lysine + a 5,10-methylene-tetrahydrofolate
   Genes: KUM55714.1

671. 5,10-methylenetetrahydrofolate:NADP+ oxidoreductase
   NADP+ + a 5,10-methylene-tetrahydrofolate => NADPH + a 5,10-methenyltetrahydrofolate
   Genes: KUM62212.1

672. 5-methyltetrahydrofolate:NADP+ oxidoreductase
   NADPH + a 5,10-methylene-tetrahydrofolate => NADP+ + an N5-methyl-tetrahydrofolate
   Genes: KUM57091.1

673. 10-formyltetrahydrofolate:L-methionyl-tRNA N-formyltransferase
   an L-methionyl-[elongator tRNAmet] + an N10-formyl-tetrahydrofolate => tetrahydropteroyl mono-L-glutamate (THF_CCO-MIT-LUM) + an N-formyl-L-methionyl-[initiator tRNAmet]
   Genes: KUM56440.1

674. 5-formyltetrahydrofolate cyclo-ligase
   an N10-formyl-tetrahydrofolate + ATP (ATP_CCO-MIT-LUM) => an N5-methyl-tetrahydrofolate + ADP (ADP_CCO-MIT-LUM) + phosphate (Pi_CCO-MIT-LUM)
   Genes: KUM59202.1

675. L-alanine:tRNA(Ala) ligase (AMP-forming)
   transfer RNA + ATP (ATP_CCO-CYTOSOL) + L-alanine (L-ALPHA-ALANINE_CCO-CYTOSOL) => an L-alanyl-[tRNAala] + AMP + diphosphate
   Genes: KUM57470.1

676. L-alanine permease
   L-alanine (L-ALPHA-ALANINE_CCO-EXTRACELLULAR) <=> L-alanine (L-ALPHA-ALANINE_CCO-CYTOSOL)
   Genes: KUM58658.1 or KUM61984.1

677. ribonucleoside-triphosphate reductase
   GTP + a reduced thioredoxin => H2O + dGTP + an oxidized thioredoxin
   Genes: KUM63665.1

678. no name ENZRXN0-1606
   a tRNA precursor + 2 CTP + ATP (ATP_CCO-CYTOSOL) <=> 3 diphosphate + a tRNA containing a 3' CCA end
   Genes: KUM56548.1

679. acyl-ACP-hydrolase
   H2O + an acyl-[acyl-carrier protein] => a holo-[acyl-carrier protein] + a fatty acid
   Genes: KUM61869.1 or KUM65988.1

680. long-chain-fatty-acid-CoA ligase
   ATP (ATP_CCO-CYTOSOL) + 10-trans-heptadecenoate + CoA => 10-cis-heptadecenoyl-CoA + diphosphate + AMP
   Genes: KUM60028.1

681. acyl-ACP-hydrolase
   a heptodecanoyl-[acp] + H2O => heptadecanoate + a holo-[acyl-carrier protein]
   Genes: KUM61869.1 or KUM65988.1

682. long-chain-fatty-acid-CoA ligase
   ATP (ATP_CCO-CYTOSOL) + heptadecanoate + CoA => AMP + diphosphate + heptadecanoyl-CoA (CPD-14723_CCO-CYTOSOL)
   Genes: KUM60028.1

683. heptadecanoyl-CoA peroxisomal permease
   heptadecanoyl-CoA (CPD-14723_CCO-CYTOSOL) <=> heptadecanoyl-CoA (CPD-14723_CCO-PERI-BAC)
   Genes: KUM64481.1

684. peroxisomal fatty-acyl coenzyme A oxidase
   heptadecanoyl-CoA (CPD-14723_CCO-PERI-BAC) + oxygen (OXYGEN-MOLECULE_CCO-PERI-BAC) => hydrogen peroxide + 10-trans-heptadecenoyl-CoA
   Genes: KUM56045.1 or KUM57432.1

685. enoyl-CoA hydratase
   H2O + 10-trans-heptadecenoyl-CoA => 3-hydroxyheptadecanoyl-CoA
   Genes: KUM60713.1

686. 3-hydroxyacyl-CoA dehydrogenase
   3-hydroxyheptadecanoyl-CoA + NAD+ => NADH + 3-oxoheptadecanoyl-CoA
   Genes: KUM62296.1

687. acetyl-CoA C-acyltransferase
   CoA + 3-oxoheptadecanoyl-CoA => pentadecanoyl-CoA (CPD-14724_CCO-PERI-BAC) + acetyl-CoA
   Genes: KUM55635.1 or KUM58838.1

688. 3-oxoacyl-[acyl-carrier-protein] reductase
   3-oxopentanoyl-[acp] + NADPH <=> 3-hydroxypentanoyl-[acp] + NADP+
   Genes: KUM61876.1 or KUM65987.1

689. no name ENZRXN66-2686
   NAD+ + D-threo-isocitrate (THREO-DS-ISO-CITRATE_CCO-CYTOSOL) => 2-oxoglutarate + CO2 + NADH
   Genes: KUM64498.1 and KUM57793.1

690. L-lysine:tRNALys ligase (AMP-forming)
   ATP (ATP_CCO-CYTOSOL) + L-lysine (LYS_CCO-CYTOSOL) + transfer RNA => an L-lysyl-[tRNAlys] + diphosphate + AMP
   Genes: KUM61371.1 or KUM61390.1 or KUM61391.1

691. L-lysine permease
   L-lysine (LYS_CCO-CYTOSOL) <=> L-lysine (LYS_CCO-EXTRACELLULAR)
   Genes: KUM58658.1 or KUM61984.1

692. no name MALTACETYLTRAN-ENZRXN
   maltose (MALTOSE_CCO-CYTOSOL) + acetyl-CoA => CoA + 6-O-acetyl-alpha-D-glucopyranosyl-(1rarr4)-D-glucose
   Genes: KUM65157.1

693. acetyl-CoA:carbon-dioxide ligase (ADP-forming)
   a carboxylated-biotinylated [BCCP dimer] + acetyl-CoA <=> malonyl-CoA + holo-[carboxylase]
   Genes: KUM59985.1

694. biotin-carboxyl-carrier-protein:carbon-dioxide ligase (ADP-forming)
   CO2 + holo-[carboxylase] + H2O + ATP (ATP_CCO-CYTOSOL) => phosphate (Pi_CCO-CYTOSOL) + a carboxylated-biotinylated [BCCP dimer] + ADP (ADP_CCO-CYTOSOL)
   Genes: KUM59985.1

695. acetyl-CoA hydrolase
   H2O + acetyl-CoA => acetate + CoA
   Genes: KUM59481.1

696. no name ENZRXN-20433
   ethanol + cocaine <=> cocaethylene + methanol
   Genes: KUM58675.1 or KUM60416.1 or KUM61298.1 or KUM63826.1 or KUM64196.1

697. no name RXN-14189
   methanol + hydrogen peroxide => 2 H2O + formaldehyde
   Genes: KUM60230.1 or KUM60813.1 or KUM62135.1

698. ethanol mitochondrial membrane diffusion
   ethanol <=> ethanol mitochondrial
   Genes: unknown gene

699. beta-D-glucose 6-phosphate ketol-isomerase
   beta-D-fructofuranose 6-phosphate <=> beta-D-glucose 6-phosphate
   Genes: KUM59505.1

700. no name ENZRXN-19574
   a phenol sulfate + H2O => H+ (PROTON_CCO-CYTOSOL) + a phenol + sulfate (SULFATE_CCO-CYTOSOL)
   Genes: KUM55535.1 or KUM62879.1

701. sulfate permease
   sulfate (SULFATE_CCO-CYTOSOL) <=> sulfate (SULFATE_CCO-EXTRACELLULAR)
   Genes: KUM57225.1 or KUM59614.1 or KUM62423.1

702. no name _3.4.11.19-RXN
   H2O + a peptide with an N-terminal D-amino acid => a peptide + H+ (PROTON_CCO-CYTOSOL) + a D-amino acid
   Genes: KUM64300.1

703. no name ENZRXN66-2528
   a 5-L-glutamyl-[peptide] + an amino acid <=> a peptide + a 5-L-glutamyl-amino acid
   Genes: KUM64532.1

704. L-leucine permease
   L-leucine (LEU_CCO-CYTOSOL) <=> L-leucine (LEU_CCO-EXTRACELLULAR)
   Genes: KUM58658.1 or KUM61984.1

705. L-threonine permease
   L-threonine (THR_CCO-CYTOSOL) <=> L-threonine (THR_CCO-EXTRACELLULAR)
   Genes: KUM58658.1 or KUM61984.1

706. no name ENZRXN0-7726
   UMP + H2O => phosphate (Pi_CCO-PERI-BAC) + uridine (URIDINE_CCO-PERI-BAC)
   Genes: KUM62307.1 or KUM62308.1

707. no name TRANS-ENZRXN-108I
   uridine (URIDINE_CCO-PERI-BAC) + H+ (PROTON_CCO-PERI-BAC) => H+ (PROTON_CCO-CYTOSOL) + uridine (URIDINE_CCO-CYTOSOL)
   Genes: KUM57623.1

708. uridine permease
   uridine (URIDINE_CCO-CYTOSOL) <=> uridine (URIDINE_CCO-EXTRACELLULAR)
   Genes: KUM58895.1 or KUM59687.1

709. uridine ribohydrolase
   H2O + uridine (URIDINE_CCO-CYTOSOL) => uracil (URACIL_CCO-CYTOSOL) + D-ribose
   Genes: KUM64172.1

710. ATP:D-ribose 5-phosphotransferase
   D-ribose + ATP (ATP_CCO-CYTOSOL) => ADP (ADP_CCO-CYTOSOL) + D-ribose 5-phosphate
   Genes: KUM56682.1

711. no name ENZRXN-19659
   an alpha-D-glucuronoside + H2O => D-glucopyranuronate + an alcohol
   Genes: KUM62598.1

712. no name ENZRXN-18335
   an organic hydroperoxide + an organic molecule <=> 2 an alcohol
   Genes: KUM60405.1

713. no name ENZRXN0-1584
   a uracil54 in tRNA + S-adenosyl-L-methionine => a 5-methyluracil54 in tRNA + S-adenosyl-L-homocysteine + H+ (PROTON_CCO-CYTOSOL)
   Genes: KUM62376.1

714. chitin amidohydrolase
   H2O + chitin => acetate + chitosan
   Genes: KUM63099.1

715. chitosan N-acetylglucosaminohydrolase
   H2O + chitosan => D-glucosamine
   Genes: KUM57859.1

716. no name ENZRXN-19347
   mitochondrial tRNA uridine 27/28 <=> mitochondrial tRNA pseudouridine 27/28
   Genes: KUM65156.1

717. L-arabitol:NADP+ 1-oxidoreductase
   alpha-L-arabinofuranose + NADPH => L-arabitol + NADP+
   Genes: KUM66644.1

718. L-arginine permease
   L-arginine (ARG_CCO-EXTRACELLULAR) <=> L-arginine (ARG_CCO-CYTOSOL)
   Genes: KUM58658.1 or KUM61984.1

719. L-arginine:tRNA(Arg) ligase (AMP-forming)
   L-arginine (ARG_CCO-CYTOSOL) + ATP (ATP_CCO-CYTOSOL) + transfer RNA => an L-arginyl-[tRNAarg] + diphosphate + AMP
   Genes: KUM60931.1 or KUM60934.1

720. long-chain-fatty-acid--CoA ligase 2
   ATP (ATP_CCO-PERI-BAC) + heptadecanoate + CoA => heptadecanoyl-CoA (CPD-14723_CCO-PERI-BAC) + diphosphate + AMP
   Genes: KUM64687.1 or KUM64712.1

721. no name RXN-13327
   an 18S rRNA pseudouridine1191 + S-adenosyl-L-methionine => H+ (PROTON_CCO-CYTOSOL) + S-adenosyl-L-homocysteine + an 18S rRNA N1-methylpseudouridine1191
   Genes: KUM61317.1

722. S-adenosyl-L-methionine:tRNAThr (cytosine32-N3)-methyltransferase
   a cytosine32 in tRNAthr + S-adenosyl-L-methionine => an N3-methylcytosine32 in tRNAthr + S-adenosyl-L-homocysteine
   Genes: KUM57759.1

723. [1,4-(N-Acetyl-beta-D-glucosaminyl)]n glycanohydrolase
   chitin + H2O => N-acetyl-D-glucosamine
   Genes: KUM55990.1 or KUM64388.1 or KUM66070.1

724. decanoyl-CoA peroxisomal permease
   decanoyl-CoA (CPD-10267_CCO-CYTOSOL) <=> decanoyl-CoA (CPD-10267_CCO-PERI-BAC)
   Genes: KUM64481.1

725. peroxisomal fatty-acyl coenzyme A oxidase
   oxygen (OXYGEN-MOLECULE_CCO-PERI-BAC) + decanoyl-CoA (CPD-10267_CCO-PERI-BAC) => hydrogen peroxide + trans-dec-2-enoyl-CoA
   Genes: KUM56045.1 or KUM57432.1

726. L-glutamine:tRNA(Gln) ligase (AMP-forming)
   ATP (ATP_CCO-CYTOSOL) + L-glutamine (GLN_CCO-CYTOSOL) + transfer RNA => an L-glutaminyl-[tRNAgln] + diphosphate + AMP
   Genes: KUM65041.1

727. beta-glucuronidase
   a beta-D-glucuronoside => D-glucopyranuronate
   Genes: KUM57108.1

728. adenylate kinase
   IDP + ADP (ADP_CCO-CYTOSOL) <=> ITP + AMP
   Genes: KUM62244.1

729. no name ENZRXN-19298
   H2O + a mitochondrial preprotein including a mitochondrial targeting sequence => a processed mitochondrial protein + a peptide
   Genes: KUM65246.1 and KUM58562.1

730. pyrroline-5-carboxylate reductase
   (3R,5S)-1-pyrroline-3-hydroxy-5-carboxylate + NADPH => NADP+ + trans-4-hydroxy-L-proline
   Genes: KUM64886.1

731. no name ENZRXN0-6265
   FMN + H2O => phosphate (Pi_CCO-PERI-BAC) + riboflavin
   Genes: KUM58750.1

732. lactose galactohydrolase
   alpha-lactose + H2O => beta-D-galactose (GALACTOSE_CCO-CYTOSOL) + alpha-D-glucopyranose (ALPHA-GLUCOSE_CCO-CYTOSOL)
   Genes: KUM57750.1 or KUM57755.1 or KUM60770.1 or KUM65242.1 or KUM66795.1

733. ATP:alpha-D-glucose 6-phosphotransferase
   ATP (ATP_CCO-CYTOSOL) + alpha-D-glucopyranose (ALPHA-GLUCOSE_CCO-CYTOSOL) => ADP (ADP_CCO-CYTOSOL) + alpha-D-glucose 6-phosphate
   Genes: KUM59549.1 or KUM59556.1

734. 1D-myo-inositol-3-phosphate lyase (isomerizing)
   alpha-D-glucose 6-phosphate => 1D-myo-inositol 3-monophosphate
   Genes: KUM56722.1

735. alpha-D-glucose 1-phosphate 1,6-phosphomutase
   alpha-D-glucopyranose 1-phosphate <=> alpha-D-glucose 6-phosphate
   Genes: KUM60348.1

736. glucose-6-phosphate 1-dehydrogenase
   NADP+ + alpha-D-glucose 6-phosphate => NADPH + 6-phospho D-glucono-1,5-lactone
   Genes: KUM61837.1 or KUM61838.1

737. alpha-D-glucose permease
   alpha-D-glucopyranose (ALPHA-GLUCOSE_CCO-EXTRACELLULAR) <=> alpha-D-glucopyranose (ALPHA-GLUCOSE_CCO-CYTOSOL)
   Genes: KUM59133.1 or KUM64921.1 or KUM66663.1

738. galactitol:NADP+ 1-oxidoreductase
   beta-D-galactose (GALACTOSE_CCO-CYTOSOL) + NADPH <=> NADP+ + galactitol
   Genes: KUM66644.1

739. D-galactose permease
   beta-D-galactose (GALACTOSE_CCO-EXTRACELLULAR) <=> beta-D-galactose (GALACTOSE_CCO-CYTOSOL)
   Genes: KUM59133.1 or KUM64921.1 or KUM66663.1

740. phosphatidylinositol 4-kinase
   an L-1-phosphatidyl-inositol + ATP (ATP_CCO-CYTOSOL) => ADP (ADP_CCO-CYTOSOL) + a 1-phosphatidyl-1D-myo-inositol 4-phosphate
   Genes: KUM58537.1

741. ATP:1-phosphatidyl-1D-myo-inositol-4-phosphate 5-phosphotransferase
   a 1-phosphatidyl-1D-myo-inositol 4-phosphate + ATP (ATP_CCO-CYTOSOL) => a 1-phosphatidyl-1D-myo-inositol 4,5-bisphosphate + ADP (ADP_CCO-CYTOSOL)
   Genes: KUM61328.1

742. no name ENZRXN66-775
   H2O + an N-acylated peptide => an N-acylated amino acid + a peptide + H+ (PROTON_CCO-CYTOSOL)
   Genes: KUM62684.1

743. endoglucanase
   cellulose => a 1,3-beta-D-glucan
   Genes: KUM59077.1

744. 1,3-beta-glucan glucohydrolase
   H2O + a 1,3-beta-D-glucan => alpha-D-glucopyranose (ALPHA-GLUCOSE_CCO-EXTRACELLULAR)
   Genes: KUM65854.1

745. L-threonine:tRNA(Thr) ligase (AMP-forming)
   L-threonine (THR_CCO-CYTOSOL) + transfer RNA + ATP (ATP_CCO-CYTOSOL) => AMP + diphosphate + an L-threonyl-[tRNAthr]
   Genes: KUM62262.1

746. no name ENZRXN-20718
   a beta-D-mannoside + H2O => beta-D-mannopyranose + a non glycosylated sugar acceptor
   Genes: KUM56527.1 or KUM60944.1

747. malate peroxisomal permease
   (S)-malate (MAL_CCO-CYTOSOL) <=> (S)-malate (MAL_CCO-PERI-BAC)
   Genes: KUM64239.1

748. no name ENZRXN0-7677
   maltoheptaose + H2O => D-glucopyranose (Glucopyranose_CCO-CYTOSOL) + maltohexaose
   Genes: KUM63038.1 or KUM64906.1

749. no name ENZRXN0-7676
   maltohexaose + H2O => maltopentaose + D-glucopyranose (Glucopyranose_CCO-CYTOSOL)
   Genes: KUM63038.1 or KUM64906.1

750. no name ENZRXN0-7675
   H2O + maltopentaose => D-glucopyranose (Glucopyranose_CCO-CYTOSOL) + maltotetraose
   Genes: KUM63038.1 or KUM64906.1

751. no name ENZRXN-21428
   4-methylumbelliferyl glucoside + H2O => 4-methylumbelliferone + D-glucopyranose (Glucopyranose_CCO-CYTOSOL)
   Genes: KUM64676.1 or KUM65423.1

752. no name HOLOCYTOCHROME-C-SYNTHASE-RXN
   a c-type cytochrome <=> heme c + an apo-[c-type cytochrome]
   Genes: KUM58757.1

753. no name RXN-14550
   adenine645 in 25S rRNA + S-adenosyl-L-methionine => S-adenosyl-L-homocysteine + H+ (PROTON_CCO-CYTOSOL) + N1-methyladenine645 in 25S rRNA
   Genes: KUM64334.1

754. phenoxyacetate:CoA ligase
   ATP (ATP_CCO-PERI-BAC) + CoA + phenoxyacetate => AMP + diphosphate + phenoxyacetyl-CoA
   Genes: KUM56920.1

755. no name ENZRXN-21545
   glucose (Glucose_CCO-CHLOR-STR) => glucose (Glucose_CCO-CYTOSOL)
   Genes: KUM56646.1 or KUM58538.1 or KUM59199.1 or KUM59870.1 or KUM63844.1

756. no name ENZRXN0-6243
   a cytidine 32 in tRNA + S-adenosyl-L-methionine => S-adenosyl-L-homocysteine + H+ (PROTON_CCO-CYTOSOL) + a 2'-O-methylcytidine32 in tRNA
   Genes: KUM65872.1

757. maltose alpha-D-glucosylmutase
   alpha,alpha-trehalose (TREHALOSE_CCO-CYTOSOL) <=> maltose (MALTOSE_CCO-CYTOSOL)
   Genes: KUM64065.1

758. amylo-1,6-glucosidase
   maltotriose + maltose (MALTOSE_CCO-CYTOSOL) => maltotetraose + beta-D-glucopyranose (GLC_CCO-CYTOSOL)
   Genes: KUM61183.1

759. maltose glucohydrolase
   H2O + maltose (MALTOSE_CCO-CYTOSOL) => 2 alpha-D-glucopyranose (ALPHA-GLUCOSE_CCO-CYTOSOL)
   Genes: KUM64916.1

760. maltose permease
   maltose (MALTOSE_CCO-EXTRACELLULAR) <=> maltose (MALTOSE_CCO-CYTOSOL)
   Genes: KUM57913.1

761. L-proline:NADP+ 5-oxidoreductase
   NADPH + (S)-1-pyrroline-5-carboxylate => NADP+ + L-proline (PRO_CCO-CYTOSOL)
   Genes: KUM64886.1

762. L-proline permease
   L-proline (PRO_CCO-CYTOSOL) <=> L-proline (PRO_CCO-EXTRACELLULAR)
   Genes: KUM58658.1 or KUM61984.1

763. L-proline:tRNA(Pro) ligase (AMP-forming)
   transfer RNA + L-proline (PRO_CCO-CYTOSOL) + ATP (ATP_CCO-CYTOSOL) => AMP + diphosphate + an L-prolyl-[tRNApro]
   Genes: KUM66975.1

764. no name TAU-PROTEIN-KINASE-RXN
   a tau protein + ATP (ATP_CCO-CYTOSOL) <=> an O-phospho-tau protein + ADP (ADP_CCO-CYTOSOL)
   Genes: KUM56740.1

765. D-xylose xylohydrolase
   H2O + xylan => D-xylopyranose
   Genes: KUM64213.1

766. xylitol:NADP+ oxidoreductase
   NADPH + D-xylopyranose <=> NADP+ + xylitol
   Genes: KUM66644.1

767. 5,6,7,8-tetrahydrofolate:NADP+ oxidoreductase
   NADP+ + dihydrofolate mitochondrion <=> folates + NADPH
   Genes: KUM62690.1

768. threonine dehydrogenase
   L-threonine (THR_CCO-CYTOSOL) + NAD+ + H2O => NADH + acetate + glycine (GLY_CCO-CYTOSOL)
   Genes: KUM64882.1

769. L-cysteine:[ThiI] sulfurtransferase
   an [L-cysteine desulfurase]-L-cysteine + L-cysteine (CYS_CCO-MIT-LUM) => L-alanine (L-ALPHA-ALANINE_CCO-MIT-LUM) + an [L-cysteine desulfurase] L-cysteine persulfide
   Genes: KUM63806.1

770. no name ENZRXN-13394
   NAD+ + H2O => 2 H+ (PROTON_CCO-PERI-BAC) + beta-nicotinamide D-ribonucleotide + AMP
   Genes: KUM66446.1

771. no name TRANS-ENZRXN-10
   L-arabinose (L-ARABINOSE_CCO-PERI-BAC) + H+ (PROTON_CCO-PERI-BAC) => L-arabinose (L-ARABINOSE_CCO-CYTOSOL) + H+ (PROTON_CCO-CYTOSOL)
   Genes: KUM55994.1 or KUM56202.1 or KUM56444.1 or KUM56943.1 or KUM57843.1 or KUM58567.1 or KUM59951.1 or KUM60353.1 or KUM62001.1 or KUM62043.1 or KUM62651.1 or KUM65714.1 or KUM65757.1 or KUM66769.1

772. Transport of a manganese ion
   Mn2+ (MN+2_CCO-PERI-BAC) + H+ (PROTON_CCO-PERI-BAC) => Mn2+ (MN+2_CCO-CYTOSOL) + H+ (PROTON_CCO-CYTOSOL)
   Genes: KUM61783.1

773. Transport of L-fucose
   L-fucose (L-fucoses_CCO-PERI-BAC) + H+ (PROTON_CCO-PERI-BAC) => H+ (PROTON_CCO-CYTOSOL) + L-fucose (L-fucoses_CCO-CYTOSOL)
   Genes: KUM66772.1

774. no name TRANS-ENZRXN-108
   H+ (PROTON_CCO-PERI-BAC) + adenosine (ADENOSINE_CCO-PERI-BAC) => H+ (PROTON_CCO-CYTOSOL) + adenosine (ADENOSINE_CCO-CYTOSOL)
   Genes: KUM57623.1

775. Transport of N-acetylneuraminate
   N-acetylneuraminate (N-ACETYLNEURAMINATE_CCO-PERI-BAC) + H+ (PROTON_CCO-PERI-BAC) => N-acetylneuraminate (N-ACETYLNEURAMINATE_CCO-CYTOSOL) + H+ (PROTON_CCO-CYTOSOL)
   Genes: KUM60663.1 or KUM62073.1

776. no name TRANS-ENZRXN-108F
   H+ (PROTON_CCO-PERI-BAC) + 2'-deoxyuridine (DEOXYURIDINE_CCO-PERI-BAC) => H+ (PROTON_CCO-CYTOSOL) + 2'-deoxyuridine (DEOXYURIDINE_CCO-CYTOSOL)
   Genes: KUM57623.1

777. no name ENZRXN0-8179
   CoA + oleate + ATP (ATP_CCO-CYTOSOL) + H+ (PROTON_CCO-PERI-BAC) => diphosphate + AMP + oleoyl-CoA + H+ (PROTON_CCO-CYTOSOL)
   Genes: KUM64712.1